# Protein translocation > peroxisome > PEX19 insertion system > membrane anchor component PEX3

Organism: Elaeis guineensis
Source: MapMan bin assignment (PLAZA 5.0)

Genes assigned to this bin (2):
- p5.00_sc00008_p0144
- p5.00_sc00061_p0030

Identifier: 23.4.2.2
Parent bin: Protein translocation > peroxisome > PEX19 insertion system
